Clusters of the STRING functional association network
Organism: Neisseria lactamica

Mixed, incl. Cell death, and HindVP restriction endonuclease: ARB04015.1, ARB04016.1, ARB04017.1, ARB04019.1, ARB04021.1, yohJ, ARB04023.1, spr
Alanine transport, and Chloride channel, core: ARB03767.1, ARB05244.1, ARB05245.1, ARB05354.1, ARB05357.1
Mixed, incl. Electron transport chain, and Transmembrane helix: ARB03510.1, ARB03511.1, nsrR, rnhB, ARB04290.1, ARB04291.1, nosZ, ARB04293.1, ARB04294.1, ARB04295.1, ARB04296.1, cycA, ARB04466.1, ARB04467.1, ARB04468.1, ARB04469.1, ARB04470.1, ARB04471.1, ARB04472.1, ARB04473.1, ARB04474.1, ARB04475.1, ARB04587.1, B2G52_07200, AbcZ, DedA, ARB05502.1, ARB04701.1, ARB04876.1, ARB04877.1, ARB04879.1, queH, dnrN, ARB04999.1, ARB05000.1, ARB05001.1, ARB05002.1, B2G52_09325, ARB05061.1, ARB05062.1, ARB05063.1, fixS, ARB05133.1, ARB05149.1, ARB05549.1, ARB05151.1, nor, AniA, ARB05233.1, ARB05307.1, ccoP, ARB05321.1, ARB05322.1, ARB05323.1, ARB05388.1, ARB05389.1, ARB05570.1, acpS, ARB05393.1, ARB05394.1
Mostly uncharacterized, incl. Heme binding, and Copper ion binding: ARB03510.1, ARB03511.1, nsrR, rnhB, ARB04290.1, ARB04291.1, nosZ, ARB04293.1, ARB04294.1, ARB04295.1, ARB04296.1, cycA, ARB04466.1, ARB04467.1, ARB04468.1, ARB04469.1, ARB04470.1, ARB04471.1, ARB04472.1, ARB04473.1, ARB04474.1, ARB04475.1, ARB04876.1, ARB04877.1, ARB04879.1, queH, dnrN, B2G52_09325, ARB05061.1, ARB05062.1, ARB05063.1, fixS, ARB05133.1, ARB05149.1, ARB05549.1, ARB05151.1, nor, AniA, ARB05233.1, ARB05307.1, ccoP, ARB05321.1, ARB05322.1, ARB05323.1
Mixed, incl. Heme binding, and 4Fe-4S binding domain: ARB03510.1, ARB03511.1, nsrR, rnhB, ARB04290.1, ARB04291.1, nosZ, ARB04293.1, ARB04294.1, ARB04295.1, ARB04296.1, cycA, ARB04876.1, ARB04877.1, ARB04879.1, queH, dnrN, B2G52_09325, ARB05061.1, ARB05062.1, fixS, ARB05133.1, nor, AniA, ARB05233.1, ARB05307.1, ccoP, ARB05321.1, ARB05322.1, ARB05323.1
Mixed, incl. Heme binding, and 4Fe-4S binding domain: nsrR, ARB04290.1, ARB04291.1, nosZ, ARB04293.1, ARB04294.1, ARB04295.1, ARB04296.1, cycA, dnrN, ARB05061.1, ARB05062.1, fixS, ARB05133.1, nor, AniA, ARB05233.1, ARB05307.1, ccoP, ARB05321.1, ARB05322.1, ARB05323.1
Mixed, incl. Nitrogen metabolism, and FMN-binding: nsrR, ARB04290.1, ARB04291.1, nosZ, ARB04293.1, ARB04294.1, ARB04295.1, ARB04296.1, cycA, dnrN, nor, AniA, ARB05233.1, ARB05307.1
Mixed, incl. FMN-binding, and Nitrogen cycle metabolic process: ARB04291.1, nosZ, ARB04293.1, ARB04294.1, ARB04295.1, ARB04296.1
Mixed, incl. Nitrogen metabolism, and Hemerythrin-like: nsrR, cycA, dnrN, nor, AniA, ARB05233.1
Two-component system, and 4Fe-4S binding domain: ARB05061.1, ARB05062.1, ccoP, ARB05321.1, ARB05322.1, ARB05323.1
Bacterial secretion system: secY, secE, ftsY, ffh, yidC, secG, secB, yajC, secD, secF, secA
Mixed, incl. E1-E2 ATPase, and RNA-DNA hybrid ribonuclease activity: rnhB, ARB04876.1, ARB04877.1, ARB04879.1, queH
Mixed, incl. TspB virulence factor, and Barstar-like superfamily: ARB04466.1, ARB04467.1, ARB04468.1, ARB04469.1, ARB04470.1, ARB04471.1, ARB04472.1, ARB04473.1, ARB04474.1, ARB04475.1
Mixed, incl. TspB virulence factor, and Zonular occludens toxin (Zot): ARB04471.1, ARB04472.1, ARB04473.1, ARB04474.1, ARB04475.1
Translocation: secY, secE, secG, secB, secA
Mostly uncharacterized, incl. DedA family, and NUDIX domain: ARB04587.1, B2G52_07200, AbcZ, DedA, ARB05502.1, ARB04701.1, ARB04999.1, ARB05000.1, ARB05001.1, ARB05002.1, ARB05388.1, ARB05389.1, ARB05570.1, acpS, ARB05393.1, ARB05394.1
Mixed, incl. NUDIX domain, and Export across plasma membrane: ARB05001.1, ARB05388.1, ARB05389.1, ARB05570.1, acpS, ARB05393.1
Mixed, incl. DedA family, and Valyl-tRNA synthetase, tRNA-binding arm superfamily: B2G52_07200, AbcZ, DedA, ARB05502.1, ARB04701.1
Mixed, incl. Protein lipoylation, and Beta-lactamase/transpeptidase-like: ARB05425.1, ARB04218.1, ARB05469.1, ARB04542.1, pcnB, ARB04570.1, ARB04571.1, ARB04829.1, ARB05513.1, lipA, lipB, ARB04832.1, ARB04833.1, ARB05514.1
Mixed, incl. Beta-lactamase/transpeptidase-like, and mRNA processing: ARB05425.1, ARB04218.1, ARB05469.1, ARB04542.1, pcnB, ARB04570.1, ARB04571.1
Protein lipoylation, and Cellular response to heat: ARB04829.1, ARB05513.1, lipA, lipB, ARB04832.1
Mixed, incl. Response to virus, and Import across plasma membrane: PtsI, PtsH, ARB03650.1, ARB03995.1, dcm, ARB03997.1, ARB04184.1, ARB04341.1, cas1, cas2, ARB04434.1, Vsr, ARB04436.1, ihfA, ARB04439.1, ptsN, hprK, ARB04447.1, hupB, ARB05516.1, ARB04859.1, hip, ARB05156.1, ARB05157.1, ARB05158.1, ARB05159.1, ARB05160.1, ARB05161.1, ARB05162.1, ARB05163.1, ARB05164.1
Mixed, incl. Import across plasma membrane, and Histone-like DNA-binding protein: PtsI, PtsH, ARB03650.1, ARB03995.1, dcm, ARB03997.1, ARB04341.1, ARB04434.1, Vsr, ARB04436.1, ihfA, ARB04439.1, ptsN, hprK, ARB04447.1, hupB, ARB05516.1, ARB04859.1, hip
Mixed, incl. Import across plasma membrane, and Histone-like DNA-binding protein: PtsI, PtsH, ARB03650.1, ARB04434.1, Vsr, ARB04436.1, ihfA, ARB04439.1, ptsN, hprK, ARB04447.1, hupB, ARB05516.1, hip
Mixed, incl. Histone-like DNA-binding protein, and Domain of unknown function DUF559: ARB04434.1, Vsr, ARB04436.1, ihfA, ARB04439.1, hip
Import across plasma membrane, and Regulation of RNA stability: PtsI, PtsH, ARB03650.1, ptsN, hprK, ARB04447.1
Mixed, incl. Ferritin-like, and Mismatch repair: ARB03995.1, dcm, ARB03997.1, ARB04341.1, ARB04859.1
Response to virus, and DNA polymerase activity: cas1, cas2, ARB05156.1, ARB05157.1, ARB05158.1, ARB05159.1, ARB05160.1, ARB05161.1, ARB05162.1, ARB05163.1, ARB05164.1
Response to virus, and Maintenance of DNA repeat elements: ARB05156.1, ARB05157.1, ARB05160.1, ARB05161.1, ARB05162.1, ARB05163.1
Mixed, incl. HAD hydrolase, subfamily IA, and MFS transporter superfamily: Pgm2, MapA, ARB03548.1, ARB03549.1, ARB03686.1, ARB03900.1, ARB03901.1, ARB03902.1, ARB05431.1, Fbp, ARB03905.1, ARB03908.1, ARB03909.1, B2G52_02705, ARB04181.1, B2G52_04565, ARB04332.1, czcD, ARB04334.1, ARB04414.1, ARB04415.1, ARB04419.1, B2G52_09655, ARB05106.1, ARB05107.1
Mixed, incl. Phosphoglycolate phosphatase activity, and Response to pH: ARB03900.1, ARB03901.1, ARB03902.1, ARB05431.1, Fbp, ARB03905.1, ARB03908.1, ARB03909.1, ARB04181.1, ARB04332.1, czcD, ARB04334.1, B2G52_09655, ARB05106.1, ARB05107.1
Phosphoglycolate phosphatase activity, and Thioesterase domain: ARB03900.1, ARB04181.1, B2G52_09655, ARB05106.1, ARB05107.1
Mixed, incl. Response to pH, and ER-Phagosome pathway: ARB03901.1, ARB03902.1, ARB05431.1, Fbp, ARB03905.1, ARB03908.1, ARB03909.1
Mixed, incl. Starch and sucrose metabolism, and RDD family: Pgm2, MapA, ARB03548.1, ARB03549.1, ARB03686.1, B2G52_02705, B2G52_04565
tRNA aminoacylation: valS, metG, gltX, leuS, tyrS, ileS, pheS, pheT, proS, trpS, argS, pyrG, alaS, serS, lysS, aspS
Mixed, incl. Nucleotide-diphospho-sugar transferases, and Cellular polysaccharide metabolic process: lapB, ARB03593.1, ARB03594.1, LicA, LicB, LicC, LicD, AroG, ARB03628.1, ARB04098.1, ARB04219.1, ARB04220.1, ygiD, ARB04222.1, ARB04223.1, ARB04224.1, ARB04225.1, ARB04298.1, ARB04336.1, ARB04338.1, ARB04339.1, ARB04691.1, ARB04692.1, rlmJ, ARB04706.1, B2G52_08215, ARB04868.1, ARB05051.1, aroD, rep, LacZ, lacY
Mixed, incl. Glycosyltransferase 2-like, and Cellular polysaccharide metabolic process: lapB, ARB03593.1, ARB03594.1, LicA, LicB, LicC, LicD, ARB04098.1, ARB04219.1, ARB04220.1, ygiD, ARB04222.1, ARB04223.1, ARB04224.1, ARB04225.1, ARB04298.1, ARB04336.1, ARB04338.1, ARB04339.1, ARB04691.1, ARB04692.1, B2G52_08215, ARB04868.1, LacZ, lacY
Mixed, incl. Glycosyltransferase 2-like, and Cellular polysaccharide metabolic process: lapB, ARB03593.1, ARB03594.1, LicA, LicB, LicC, LicD, ARB04098.1, ARB04298.1, ARB04336.1, ARB04338.1, ARB04339.1, ARB04868.1, LacZ, lacY
Mixed, incl. Choline/ethanolamine kinase, and LapB, rubredoxin metal binding domain: lapB, ARB03593.1, ARB03594.1, LicA, LicB, LicC, LicD
Aminoacyl-tRNA synthetase, class I, conserved site, and phenylalanyl-tRNA aminoacylation: metG, gltX, leuS, tyrS, ileS, pheS, pheT, proS, argS, lysS
